Organism: Evansella cellulosilytica DSM 2522. Proteins placed by automatic annotation (unreviewed entries).

Sub-pathway: L-seryl-tRNA(Sec) from L-serine and tRNA(Sec)
Step 1 of 1: serine--tRNA ligase (EC 6.1.1.11). Genes: serS (Bcell_0015, E6TRL3)
  tRNA(Ser) + L-serine + ATP = L-seryl-tRNA(Ser) + AMP + diphosphate + H(+) [RHEA:12292]
  tRNA(Sec) + L-serine + ATP = L-seryl-tRNA(Sec) + AMP + diphosphate + H(+) [RHEA:42580]

Sub-pathway: selenocysteinyl-tRNA(Sec) from L-seryl-tRNA(Sec) (bacterial route)
Step 1 of 1: L-seryl-tRNA(Sec) selenium transferase (EC 2.9.1.1). Genes: selA (Bcell_2136, E6U1N4)
  L-seryl-tRNA(Sec) + selenophosphate + H(+) = L-selenocysteinyl-tRNA(Sec) + phosphate [RHEA:22728]

Pathway: selenocysteinyl-tRNA(Sec) biosynthesis (aminoacyl-trna biosynthesis) in Evansella cellulosilytica DSM 2522.
